MapMan bin: DNA damage response > DNA damage sensing and signalling > DNA damage checkpoint activation
Species: Medicago truncatula
Database: MapMan bin assignment (PLAZA 5.0)
Identifier: 14.1.3
Parent bin: DNA damage response > DNA damage sensing and signalling
Child terms with annotated genes: DNA damage response > DNA damage sensing and signalling > DNA damage checkpoint activation > ATR-ATRIP DNA damage sensor complex (2); DNA damage response > DNA damage sensing and signalling > DNA damage checkpoint activation > 9-1-1 DNA damage sensor complex (3); DNA damage response > DNA damage sensing and signalling > DNA damage checkpoint activation > 9-1-1 complex recruiting factor (RAD17) (1); DNA damage response > DNA damage sensing and signalling > DNA damage checkpoint activation > checkpoint activation factor (MEI1) (2)

DNA damage response > DNA damage sensing and signalling > DNA damage checkpoint activation > ATR-ATRIP DNA damage sensor complex (2):
Medtr1g113830, Medtr5g027920

DNA damage response > DNA damage sensing and signalling > DNA damage checkpoint activation > 9-1-1 DNA damage sensor complex (3):
Medtr1g082730, Medtr7g113100, Medtr8g447310

DNA damage response > DNA damage sensing and signalling > DNA damage checkpoint activation > 9-1-1 complex recruiting factor (RAD17) (1):
Medtr8g075250

DNA damage response > DNA damage sensing and signalling > DNA damage checkpoint activation > checkpoint activation factor (MEI1) (2):
- Medtr1g029630
- Medtr7g090980
